# Thyroid peroxidase

Organism: Bos taurus
Cofactors: Calcium, FAD, Heme

## Subunits
Lactoperoxidase (LPO, UniProt P80025), 2 copies, EC 1.11.1.7. Antimicrobial agent which utilizes hydrogen peroxide and thiocyanate (SCN) to generate the antimicrobial substance hypothiocyanous acid (HOSCN). May protect the udder from infection and promote growth in newborn calves. Inhibits growth of the following bacterial species: E.coli, K.pneumoniae, P.aeruginosa, S.sonnei, S.saphrophyticus, S.epidermidis, and S.dysenteriae.
Cytochrome b-245 heavy chain (CYBB, UniProt A4IF96), EC 1.-.-.-. Critical component of the membrane-bound oxidase of phagocytes that generates superoxide. It is the terminal component of a respiratory chain that transfers single electrons from cytoplasmic NADPH across the plasma membrane to molecular oxygen on the exterior. Also functions as a voltage-gated proton channel that mediates the H(+) currents of resting phagocytes.
Cytochrome b-245 light chain (CYBA, UniProt A5PK68). Critical component of the membrane-bound oxidase of phagocytes that generates superoxide. Associates with NOX3 to form a functional NADPH oxidase constitutively generating superoxide.

## Reactions catalysed
[thyroglobulin]-3-iodo-L-tyrosine + Iodide + Hydrogen peroxide => [thyroglobulin]-3,5-diiodo-L-tyrosine + 2 Water
2 [thyroglobulin]-3,5-diiodo-L-tyrosine + Hydrogen peroxide => [thyroglobulin]-3,5,3'-triiodo-L-thyronine + [thyroglobulin]-aminoacrylate + 2 Water
[thyroglobulin]-3,5,3'-triiodo-L-thyronine + Iodide + Hydrogen peroxide => [thyroglobulin]-thyroxine + 2 Water
Thyroglobulin with L-Tyrosine + Iodide + Hydrogen peroxide => [thyroglobulin]-3-iodo-L-tyrosine + Water